FMN biosynthesis in Spirosoma taeanense

Class: Cofactor biosynthesis. Proteins placed by automatic annotation (unreviewed entries).

Sub-pathway: FMN from riboflavin (ATP route)
Step 1 of 1: riboflavin kinase (EC 2.7.1.26); FAD synthase (EC 2.7.7.2). Genes: HNV11_14890 (A0A6M5Y9C0)
  riboflavin + ATP = FMN + ADP + H(+) [RHEA:14357]
  FMN + ATP + H(+) = FAD + diphosphate [RHEA:17237]
